Bacillus licheniformis ATCC 14580

Carbohydrate-active enzymes of this genome, by CAZy family (locus or protein name [GenBank protein]).
Taxonomy ID: 1402
Lineage: cellular organisms; Bacteria; Bacillati; Bacillota; Bacilli; Caryophanales; Bacillaceae; Bacillus; Bacillus subtilis group
Glycoside Hydrolases (GH) in 59 proteins; GlycosylTransferases (GT) in 43 proteins; Polysaccharide Lyases (PL) in 8 proteins; Carbohydrate Esterases (CE) in 13 proteins; Auxiliary Activitys (AA) in 1 proteins; Carbohydrate-Binding Modules (CBM) in 27 proteins

GH1
  EJ992_03815 [QCY01555.1]
  EJ992_20860 [QCY01339.1]
  EJ992_21085 [QCY01381.1]
  EJ992_21010 [QCY01368.1]
  EJ992_12935 [QCX99860.1]
  EJ992_02000 [QCX97789.1]
GH3
  EJ992_01015 [QCX97608.1]
GH3+CBM92+CBM6
  EJ992_17755 [QCY00751.1]
GH4
  EJ992_05815 [QCX98494.1]
  EJ992_01740 [QCX97740.1]
  EJ992_20450 [QCY01262.1]
  EJ992_04335 [QCX98228.1]
GH5
  EJ992_09520 [QCX99206.1]
  EJ992_09515 [QCX99205.1]
GH5+CBM3
  EJ992_10540 [QCY01589.1]
GH9+CBM3
  EJ992_09505 [QCX99203.1]
GH12
  EJ992_16615 [QCY00533.1]
GH13
  EJ992_03360 (AmyS) [QCX98038.1]
  EJ992_03400 [QCX98046.1]
  EJ992_04050 (TreC) [QCX98173.1]
  EJ992_16600 [QCY00530.1]
GH18
  EJ992_01760 [QCX97744.1]
GH18+CBM5
  EJ992_01755 [QCX97743.1]
GH23
  EJ992_11145 [QCX99517.1]
  EJ992_06365 [QCX98601.1]
GH25+CBM50+CBM50
  EJ992_07535 [QCX98825.1]
GH26
  EJ992_03745 [QCX98115.1]
GH28
  EJ992_17600 [QCY00721.1]
GH31
  EJ992_10695 [QCX99429.1]
  EJ992_17750 [QCY00750.1]
GH32
  EJ992_20915 [QCY01350.1]
  EJ992_18570 [QCY00902.1]
  EJ992_20100 [QCY01197.1]
GH32+CBM66
  EJ992_14255 [QCY00103.1]
GH42
  EJ992_21405 [QCY01443.1]
  EJ992_02300 [QCX97845.1]
  EJ992_07015 [QCX98723.1]
GH43
  EJ992_15285 [QCY00299.1]
  EJ992_21115 [QCY01387.1]
  EJ992_06590 [QCX98645.1]
GH43+CBM91
  EJ992_04375 [QCX98236.1]
  EJ992_04380 [QCX98237.1]
GH48
  EJ992_09510 [QCX99204.1]
GH51
  EJ992_15245 [QCY00292.1]
GH53
  EJ992_21400 [QCY01442.1]
GH65
  EJ992_03395 [QCX98045.1]
GH68
  EJ992_18565 [QCY00901.1]
GH73
  EJ992_18030 [QCY00802.1]
  EJ992_19135 [QCY01010.1]
GH105
  EJ992_06960 [QCX98713.1]
  EJ992_15935 [QCY00425.1]
GH126
  EJ992_21175 [QCY01399.1]
GH171
  EJ992_01010 [QCX97607.1]
GHnc
  EJ992_07930 [QCX98901.1]
GT1
  EJ992_04255 [QCX98212.1]
  EJ992_09845 [QCX99266.1]
  EJ992_02705 [QCX97923.1]
GT2
  EJ992_20965 [QCY01360.1]
  EJ992_04100 [QCX98183.1]
  EJ992_19025 [QCY01633.1]
  EJ992_18470 [QCY00882.1]
  EJ992_20085 [QCY01194.1]
  EJ992_18485 [QCY00885.1]
  EJ992_04475 [QCX98256.1]
  EJ992_18460 [QCY00880.1]
  EJ992_20785 [QCY01324.1]
  EJ992_10910 [QCX99471.1]
GT4
  EJ992_18490 [QCY00886.1]
  EJ992_13460 [QCX99957.1]
  EJ992_11165 [QCX99521.1]
  EJ992_19020 [QCY00990.1]
  EJ992_16075 [QCY00452.1]
  EJ992_18480 [QCY00884.1]
  EJ992_12070 (BshA) [QCX99696.1]
  EJ992_19050 [QCY00994.1]
GT4+GT2
  EJ992_04095 [QCX98182.1]
GT4+GT4
  EJ992_19110 [QCY01005.1]
GT5
  EJ992_16250 (GlgA) [QCY00486.1]
GT8
  EJ992_20335 [QCY01240.1]
GT26
  EJ992_19125 [QCY01008.1]
GT28
  EJ992_11805 [QCX99645.1]
  EJ992_16535 [QCY00517.1]
  EJ992_08795 (MurG) [QCX99068.1]
GT35
  EJ992_16245 [QCY00485.1]
GT51
  EJ992_05535 [QCX98441.1]
  EJ992_16735 [QCY00555.1]
  EJ992_19910 [QCY01160.1]
  EJ992_11995 [QCX99682.1]
GT119
  EJ992_20145 [QCY01205.1]
  EJ992_20150 [QCY01206.1]
  EJ992_08790 (SpovE) [QCX99067.1]
  EJ992_03330 (FtsW) [QCX98032.1]
  EJ992_08615 [QCX99033.1]
  EJ992_03325 (RodA) [QCX98031.1]
GT122
  EJ992_18475 [QCY00883.1]
GTnc
  EJ992_04090 [QCX98181.1]
PL1
  EJ992_20660 [QCY01303.1]
  EJ992_15405 [QCY00322.1]
  EJ992_07125 [QCX98744.1]
PL3
  EJ992_18735 [QCY00934.1]
PL9
  EJ992_10575 [QCX99406.1]
PL11
  EJ992_06985 [QCX98718.1]
  EJ992_07000 [QCX98720.1]
PL26
  EJ992_07020 [QCX98724.1]
CE4
  EJ992_03355 [QCX98037.1]
  EJ992_12405 [QCX99759.1]
  EJ992_09580 [QCX99218.1]
  EJ992_04200 (PdaA) [QCY01557.1]
  EJ992_00955 (PdaB) [QCX97602.1]
CE7
  EJ992_01960 [QCX97781.1]
CE8
  EJ992_17535 [QCY00710.1]
CE9
  EJ992_21745 (NagA) [QCY01503.1]
CE12
  EJ992_06970 [QCX98715.1]
  EJ992_20515 [QCY01275.1]
  EJ992_06995 [QCX98719.1]
  EJ992_07010 [QCX98722.1]
CE14
  EJ992_12075 (Bshb1) [QCY01592.1]
AA10
  EJ992_02670 [QCY01551.1]
CBM34+GH13
  EJ992_03370 [QCX98040.1]
CBM48+GH13
  EJ992_16265 (GlgB) [QCY00489.1]
CBM50
  EJ992_14835 [QCY00214.1]
  EJ992_14685 (SafA) [QCY00185.1]
  EJ992_08195 [QCX98949.1]
  EJ992_06815 [QCX98685.1]
  EJ992_12350 [QCY01595.1]
  EJ992_07975 [QCX98909.1]
CBM50+CBM50
  EJ992_12385 [QCX99755.1]
  EJ992_05115 [QCX98359.1]
  EJ992_06655 [QCX98654.1]
  EJ992_11190 [QCX99526.1]
CBM50+CBM50+CBM50+CBM50
  EJ992_11465 [QCX99577.1]
CBM50+CBM50+GH18
  EJ992_09865 [QCX99270.1]
  EJ992_00130 [QCX97466.1]
CBM63
  EJ992_11505 [QCX99585.1]
CBM68+CBM48+GH13
  EJ992_15830 (PulA) [QCY00405.1]